A KEGG organism pathway
Organism: Pseudaeromonas aegiceratis (Prokaryotes > Bacteria > other Gammaproteobacteria > Pseudaeromonas)
Genes are placed on KEGG's reference pathway by orthology. The organism may not use every step.

[Reactions]
  Propenoyl-CoA <=> 3-Hydroxypropionyl-CoA. 3-Hydroxypropionyl-CoA <=> Propenoyl-CoA + H2O (R03045, EC 4.2.1.17). Catalysed by 3-hydroxyacyl-CoA dehydrogenase / enoyl-CoA hydratase / 3-hydroxybutyryl-CoA epimerase: ABHF91_09820; 3-hydroxyacyl-CoA dehydrogenase / enoyl-CoA hydratase / 3-hydroxybutyryl-CoA epimerase / enoyl-CoA isomerase: ABHF91_00095.
  (Z)-But-2-ene-1,2,3-tricarboxylate <=> (2S,3R)-3-Hydroxybutane-1,2,3-tricarboxylate. (2S,3R)-3-Hydroxybutane-1,2,3-tricarboxylate <=> (Z)-But-2-ene-1,2,3-tricarboxylate + H2O (R04425, EC 4.2.1.99). Catalysed by aconitate hydratase 2 / 2-methylisocitrate dehydratase: acnB (ABHF91_15220).
  Propanoyl-CoA <=> Propionyladenylate. Propionyladenylate + CoA <=> AMP + Propanoyl-CoA (R00926, EC 6.2.1.1). Catalysed by acetyl-CoA synthetase: acs (ABHF91_04200), acsA (ABHF91_06640).
  Propionyladenylate <=> Propanoate. ATP + Propanoate <=> Diphosphate + Propionyladenylate (R01354, EC 6.2.1.1). Catalysed by acetyl-CoA synthetase: acs, acsA.
  Propanoyl phosphate <=> Propanoyl-CoA. Propanoyl-CoA + Orthophosphate <=> Propanoyl phosphate + CoA (R00921, EC 2.3.1.222, 2.3.1.8). Catalysed by phosphate acetyltransferase: pta (ABHF91_12175); phosphate propanoyltransferase: ABHF91_07980.
  2-Oxobutanoate <=> Propanoyl-CoA. 2-Oxobutanoate + CoA <=> Propanoyl-CoA + Formate (R06987, EC 2.3.1.54). Catalysed by formate C-acetyltransferase: pflB (ABHF91_12155).
  Enzyme N6-(dihydrolipoyl)lysine => Enzyme N6-(lipoyl)lysine. Enzyme N6-(dihydrolipoyl)lysine + NAD+ <=> Enzyme N6-(lipoyl)lysine + NADH + H+ (R07618, EC 1.8.1.4). Catalysed by dihydrolipoyl dehydrogenase: lpdA (ABHF91_09630), lpdA (ABHF91_15245).
  Propanoate <=> Propanoyl phosphate. ATP + Propanoate <=> ADP + Propanoyl phosphate (R01353, EC 2.7.2.1, 2.7.2.15). Catalysed by acetate kinase: ABHF91_11580, ABHF91_12170; propionate kinase: ABHF91_07930.
  Propanoate => Acrylic acid. Propanoate + NAD+ <=> Acrylic acid + NADH + H+ (R13136, EC 1.3.1.125). Catalysed by acrylate reductase: ABHF91_13775.
  Propenoyl-CoA => Propanoyl-CoA. Propanoyl-CoA + NADP+ <=> Propenoyl-CoA + NADPH + H+ (R00919, EC 1.3.1.-). Catalysed by acrylyl-CoA reductase (NADPH): ABHF91_07325, ABHF91_13780.
  beta-Alanine <=> 3-Oxopropanoate. beta-Alanine + 2-Oxoglutarate <=> 3-Oxopropanoate + L-Glutamate (R00908, EC 2.6.1.19). Catalysed by 4-aminobutyrate aminotransferase / (S)-3-amino-2-methylpropionate transaminase / 5-aminovalerate transaminase: gabT (ABHF91_16775).
  Acetyl-CoA => Malonyl-CoA. ATP + Acetyl-CoA + HCO3- <=> ADP + Orthophosphate + Malonyl-CoA (R00742, EC 6.4.1.2). Catalysed by acetyl-CoA carboxylase, biotin carboxylase subunit: accC (ABHF91_13570); acetyl-CoA carboxylase carboxyl transferase subunit alpha: accA (ABHF91_12310); acetyl-CoA carboxylase carboxyl transferase subunit beta: accD (ABHF91_10305); acetyl-CoA carboxylase biotin carboxyl carrier protein: accB (ABHF91_13565).
  Succinate <=> Succinyl-CoA. ATP + Succinate + CoA <=> ADP + Orthophosphate + Succinyl-CoA (R00405, EC 6.2.1.5). Catalysed by succinyl-CoA synthetase alpha subunit: sucD (ABHF91_10825); succinyl-CoA synthetase beta subunit: sucC (ABHF91_10830).
  2-Hydroxybutanoic acid <=> 2-Oxobutanoate. 2-Hydroxybutanoic acid + NAD+ <=> 2-Oxobutanoate + NADH + H+ (R01000, EC 1.1.1.27). Catalysed by L-lactate dehydrogenase: ABHF91_02320, ABHF91_11335.
  Glycerone phosphate => Methylglyoxal. Glycerone phosphate <=> Methylglyoxal + Orthophosphate (R01016, EC 4.2.3.3). Catalysed by methylglyoxal synthase: ABHF91_15660.
  Methylglyoxal => Hydroxyacetone. Methylglyoxal + NADPH + H+ <=> Hydroxyacetone + NADP+ (R02528, EC 1.1.1.-). Catalysed by NADP-dependent alcohol dehydrogenase: ABHF91_05520, ABHF91_06430.
  Propane-1,2-diol => Propanal. Propane-1,2-diol <=> Propanal + H2O (R02376, EC 4.2.1.28). Catalysed by propanediol dehydratase large subunit: pduC (ABHF91_08015); propanediol dehydratase medium subunit: ABHF91_08010; propanediol dehydratase small subunit: pduE (ABHF91_08005).
  Propanal => Propane-1-ol. Propane-1-ol + NAD+ <=> Propanal + NADH + H+ (R02377, EC 1.1.1.202). Catalysed by 1-propanol dehydrogenase: ABHF91_07955.
  Propanal => Propanoyl-CoA. Propanal + NAD+ + CoA <=> Propanoyl-CoA + NADH + H+ (R09097, EC 1.2.1.87). Catalysed by propionaldehyde dehydrogenase: ABHF91_07960.

This pathway is Propanoate metabolism - Pseudaeromonas aegiceratis.
KEGG pathway pagi00640
Class: Metabolism > Carbohydrate metabolism
